Fructose and mannose metabolism in Nocardia jiangxiensis NBRC 101359
Subsystem of EMBL GEMs Nocardia jiangxiensis NBRC 101359, a genome-scale metabolic model of Nocardia jiangxiensis NBRC 101359. It holds 3 reactions and 4 genes.
The model file names no subsystems; reactions are grouped by the subsystem or pathway that their identifiers have in BiGG, VMH, KEGG or MetaCyc, so a group may be only a fragment of its pathway.

- D-Fructose 1-phosphate <=> Dihydroxyacetone phosphate + D-Glyceraldehyde in the cytosol. D Fructose 1 phosphate D glyceraldehyde 3 phosphate lyase (EC 4.1.2.13), encoded by WP_040828235.1.
- GTP + H+ + D-Mannose 1-phosphate => GDP-D-mannose + Diphosphate in the cytosol. Mannose 1 phosphate guanylyltransferase (EC 2.7.7.13), encoded by WP_051193582.1.
- Nicotinamide adenine dinucleotide + D-Sorbitol => D-Fructose + H+ + Nicotinamide adenine dinucleotide - reduced in the cytosol. D sorbitol dehydrogenase  D fructose producing (EC 1.1.1.15), encoded by WP_040823214.1 or WP_040825241.1.

Genes: WP_040828235.1, WP_051193582.1, WP_040823214.1, WP_040825241.1